One subsystem of phaeogem Halopteris paniculata, a genome-scale metabolic model of Halopteris paniculata: 4 reactions and 14 genes.

1. Guanosine 5'-monophosphate phosphohydrolase
   GMP + H2O → guanosine + phosphate  (cytosol)
   Genes: (H_paniculata_contig8011_16038_1) or (H_paniculata_contig12425_1522_1) or (H_paniculata_contig5253_12627_1) or (H_paniculata_contig1372_2290_1) or (H_paniculata_contig41101_10588_1) or (H_paniculata_contig4180_10733_1) or (H_paniculata_contig481_11895_1) or (H_paniculata_contig3144_8491_1)

2. guanosine hydrolase
   guanosine + H2O → D-ribofuranose + guanine  (cytosol)
   Genes: H_paniculata_contig1835_4493_1

3. Guanine aminohydrolase
   H+ + H2O + guanine → ammonium + xanthine  (cytosol)
   Genes: (H_paniculata_contig1159_1021_1) or (H_paniculata_contig13297_2061_1)

4. xanthine:NAD+ oxidoreductase
   xanthine + NAD+ + H2O ⇌ urate + NADH + H+  (cytosol)
   Genes: (H_paniculata_contig40981_10557_1) or (H_paniculata_contig2493_6776_1) or (H_paniculata_contig4033_10442_1) or (H_paniculata_contig40981_10557_1 and H_paniculata_contig2493_6776_1)

Genes: H_paniculata_contig1159_1021_1, H_paniculata_contig13297_2061_1, H_paniculata_contig8011_16038_1, H_paniculata_contig12425_1522_1, H_paniculata_contig5253_12627_1, H_paniculata_contig1372_2290_1, H_paniculata_contig41101_10588_1, H_paniculata_contig4180_10733_1, H_paniculata_contig481_11895_1, H_paniculata_contig3144_8491_1, H_paniculata_contig1835_4493_1, H_paniculata_contig40981_10557_1, H_paniculata_contig2493_6776_1, H_paniculata_contig4033_10442_1

Subsystem: guanosine nucleotides degradation II